Glyoxylate cycle in Thioalbus denitrificans

Class: Carbohydrate metabolism. Proteins placed by automatic annotation (unreviewed entries).

Sub-pathway: (S)-malate from isocitrate
Step 2 of 2: malate synthase (EC 2.3.3.9). Genes: glcB (DFQ59_102151, A0A369CIY0)
  glyoxylate + acetyl-CoA + H2O = (S)-malate + CoA + H(+) [RHEA:18181]
